Organism: Citrus clementina
Source: MapMan bin assignment (PLAZA 5.0)

Genes assigned to this bin (1):
- LOC18054722 (DNA damage-inducible protein 1)

MapMan bin: Protein homeostasis > ubiquitin-proteasome system > membrane-associated protein degradation > ER-associated protein degradation (ERAD) > delivery to proteasome > ubiquitin shuttling factor (DDI1)
Identifier: 19.2.4.2.4.2
Parent bin: Protein homeostasis > ubiquitin-proteasome system > membrane-associated protein degradation > ER-associated protein degradation (ERAD) > delivery to proteasome
